Organism: Thermoanaerobaculum aquaticum. Proteins placed by automatic annotation (unreviewed entries).

Member: 3-deoxy-8-phosphooctulonate synthase (EC 2.5.1.55). Genes: kdsA (EG19_06915, A0A062XYK1)
  D-arabinose 5-phosphate + phosphoenolpyruvate + H2O = 3-deoxy-alpha-D-manno-2-octulosonate-8-phosphate + phosphate [RHEA:14053]

Pathway: lipopolysaccharide biosynthesis (bacterial outer membrane biogenesis) in Thermoanaerobaculum aquaticum.
